EMBL GEMs Francisella persica ATCC VR 331: Lysine metabolism
Organism: Francisella persica ATCC VR 331
6 reactions and 3 genes.
The model file names no subsystems; reactions are grouped by the subsystem or pathway that their identifiers have in BiGG, VMH, KEGG or MetaCyc, so a group may be only a fragment of its pathway.

reaction | equation | compartment | EC | gene rule | PMID
Lysine oxygenase | L-Lysine + O2 -> CO2 + H+ + H2O + 5-Aminopentanamide | cytosol | 1.13.12.2 | - | -
APENTAMAH | H2O + 5-Aminopentanamide -> 5-Aminopentanoate + Ammonia | cytosol | 3.5.1.30 | - | -
5-aminopentanoate:2-oxoglutarate aminotransferase | 2-Oxoglutarate + 5-Aminopentanoate <-> L-Glutamate + 5-Oxopentanoate | cytosol | 2.6.1.48 | - | -
Glutarate-semialdehyde:NAD+ oxidoreductase | H2O + NAD+ + 5-Oxopentanoate -> 2 H+ + NADH + Glutarate | cytosol | 1.2.1.20 | WP_064460864.1 or WP_064461536.1 | -
Glutaryl-CoA synthetase | ATP + CoA + Glutarate -> ADP + Phosphate + Glutaryl-CoA | cytosol | 6.2.1.6 | WP_064460924.1 | -
Glutaryl-CoA dehydrogenase (citosol) | FAD + H+ + Glutaryl-CoA -> Crotonoyl-CoA + CO2 + FADH2 | cytosol | 1.3.99.7 | - | -

Genes: WP_064460924.1, WP_064460864.1, WP_064461536.1